Organism: Mesorhizobium wenxiniae. Proteins placed by automatic annotation (unreviewed entries).

Member: 3-deoxy-8-phosphooctulonate synthase (EC 2.5.1.55). Genes: kdsA (CIT31_23630, A0A271KBG9)
  D-arabinose 5-phosphate + phosphoenolpyruvate + H2O = 3-deoxy-alpha-D-manno-2-octulosonate-8-phosphate + phosphate [RHEA:14053]

Pathway: lipopolysaccharide biosynthesis (bacterial outer membrane biogenesis) in Mesorhizobium wenxiniae.
